homocysteine and cysteine interconversion in Schizocladia ischiensis
Subsystem of phaeogem Schizocladia ischiensis, a genome-scale metabolic model of Schizocladia ischiensis. It holds 4 reactions and 13 genes.

- L-cystathionine + H2O => L-homocysteine + pyruvate + ammonium in the cytosol. Beta-cystathionase, encoded by (S_ischiensis_contig3_9198_1) or (S_ischiensis_contig50_14682_1) or (S_ischiensis_contig6_16634_1) or (S_ischiensis_contig60_16877_1) or (S_ischiensis_contig1_792_1) or (S_ischiensis_contig4_11894_1 and S_ischiensis_contig4_11893_1) or (S_ischiensis_contig2_5215_1).
- L-serine + L-homocysteine <=> L-cystathionine + H2O in the cytosol. CYSTATHIONINE-BETA-SYNTHASE-RXN, encoded by (S_ischiensis_contig6_16283_1) or (S_ischiensis_contig2_5351_1).
- O-succinyl-L-homoserine + L-cysteine <=> L-cystathionine + succinate + H+ in the cytosol. 4-O-succinyl-L-homoserine:L-cysteine S-(3-amino-3-carboxypropyl)transferase, encoded by (S_ischiensis_contig50_14682_1) or (S_ischiensis_contig45_13240_1) or (S_ischiensis_contig4_11842_1) or (S_ischiensis_contig1_792_1).
- L-cystathionine + H2O => ammonium + L-cysteine + 2-oxobutanoate in the cytosol. cystathionine gamma-lyase, encoded by (S_ischiensis_contig24_7376_1) or (S_ischiensis_contig50_14682_1) or (S_ischiensis_contig45_13240_1) or (S_ischiensis_contig4_11842_1) or (S_ischiensis_contig1_792_1).